MapMan bin: Protein homeostasis > protein quality control > smallHsp holdase chaperone activities > class-P protein
Species: Triticum turgidum
Database: MapMan bin assignment (PLAZA 5.0)
Identifier: 19.1.8.11
Parent bin: Protein homeostasis > protein quality control > smallHsp holdase chaperone activities

Genes assigned to this bin (3):
- hsp26.5
- TRITD4Av1G033120
- TRITD4Av1G033110
